# C5-Branched dibasic acid metabolism - Parazoarcus communis
KEGG pathway acom00660
Organism: Parazoarcus communis (Prokaryotes > Bacteria > Betaproteobacteria > Parazoarcus)
Genes are placed on KEGG's reference pathway by orthology. The organism may not use every step.
Class: Metabolism > Carbohydrate metabolism

Isoleucine biosynthesis, pyruvate => 2-oxobutanoate (module M00535, partly present):
Step 1: Pyruvate => (R)-2-Methylmalate. Reaction R07399. No gene is listed for this step.
Step 2: (R)-2-Methylmalate <=> 2-Methylmaleate. (R)-2-Methylmalate <=> 2-Methylmaleate + H2O (R03896, EC 4.2.1.35). Catalysed by 3-isopropylmalate/(R)-2-methylmalate dehydratase large subunit: leuC (CEW83_00400), leuC (CEW83_02920); 3-isopropylmalate/(R)-2-methylmalate dehydratase small subunit: leuD (CEW83_00405), leuD (CEW83_02925).
Step 3: 2-Methylmaleate <=> D-erythro-3-Methylmalate. 2-Methylmaleate + H2O <=> D-erythro-3-Methylmalate (R03898, EC 4.2.1.35). Catalysed by 3-isopropylmalate/(R)-2-methylmalate dehydratase large subunit: leuC; 3-isopropylmalate/(R)-2-methylmalate dehydratase small subunit: leuD.
Step 4: D-erythro-3-Methylmalate <=> 2-Oxobutanoate. 2-Oxobutanoate + CO2 + NADH + H+ <=> D-erythro-3-Methylmalate + NAD+ (R00994, EC 1.1.1.85). Catalysed by 3-isopropylmalate dehydrogenase: leuB (CEW83_00410).

Further reactions:
  Pyruvate => (S)-2-Acetolactate. (S)-2-Acetolactate + CO2 <=> 2 Pyruvate (R00226, EC 2.2.1.6). Catalysed by acetolactate synthase I/II/III large subunit: ilvB (CEW83_00375), ilvB (CEW83_08975); acetolactate synthase I/III small subunit: CEW83_00380, CEW83_08980.
  Itaconate <=> Itaconyl-CoA. ATP + Itaconate + CoA <=> ADP + Orthophosphate + Itaconyl-CoA (R02404, EC 6.2.1.5). Catalysed by succinyl-CoA synthetase alpha subunit: CEW83_10740; succinyl-CoA synthetase beta subunit: CEW83_10745.
  Itaconyl-CoA <=> Itaconate. Succinyl-CoA + Itaconate <=> Succinate + Itaconyl-CoA (R02407, EC 2.8.3.-). Catalysed by itaconate CoA-transferase: CEW83_02960.
  (S)-2-Methylmalate <=> (3S)-Citramalyl-CoA. Succinyl-CoA + (S)-2-Methylmalate <=> Succinate + (3S)-Citramalyl-CoA (R03154, EC 2.8.3.22). Catalysed by itaconate CoA-transferase: CEW83_02960.

Compounds on the reference map, across all species:
Pyruvate; Acetyl-CoA; L-Glutamate; 2-Oxoglutarate; Acetate; Glyoxylate; Propanoyl-CoA; 2-Oxobutanoate; cis-Aconitate; Itaconate; Itaconyl-CoA; 4-Methylene-L-glutamate; (R)-Acetoin; (3S)-Citramalyl-CoA; 4-Methylene-L-glutamine; Mesaconate; 2-Methylmaleate; trans-Aconitate; (R)-2-Methylmalate; (S)-2-Methylmalate; 2-Hydroxyglutarate; Propanoyl phosphate; L-threo-3-Methylaspartate; (S)-2-Acetolactate; L-erythro-3-Methylmalyl-CoA; 2-Methylfumaryl-CoA; L-threo-3-Methylmalate; Methyloxaloacetate; D-threo-3-Methylmalate; D-erythro-3-Methylmalate; Parapyruvate; 4-Hydroxy-4-methylglutamate; 4-Methylene-2-oxoglutarate; 4-Methyl-L-glutamate; 2-Hydroxyparaconate

Related pathways:
  Glycolysis / Gluconeogenesis; Citrate cycle (TCA cycle); Alanine, aspartate and glutamate metabolism; Valine, leucine and isoleucine biosynthesis; Pyruvate metabolism; Propanoate metabolism; Nicotinate and nicotinamide metabolism
